Thiamine diphosphate biosynthesis in Monilinia laxa

Class: Cofactor biosynthesis. Proteins placed by automatic annotation (unreviewed entries).

Sub-pathway: thiamine diphosphate from thiamine
Step 1 of 1: thiamine diphosphokinase (EC 2.7.6.2). Genes: EYC80_001429 (A0A5N6K4V2)
  thiamine + ATP = thiamine diphosphate + AMP + H(+) [RHEA:11576]

Sub-pathway: thiamine phosphate from 4-amino-2-methyl-5-diphosphomethylpyrimidine and 4-methyl-5-(2-phosphoethyl)-thiazole
Step 1 of 1: thiamine phosphate synthase (EC 2.5.1.3); hydroxyethylthiazole kinase (EC 2.7.1.50). Genes: EYC80_010514 (A0A5N6JN90)
  2-[(2R,5Z)-2-carboxy-4-methylthiazol-5(2H)-ylidene]ethyl phosphate + 4-amino-2-methyl-5-(diphosphooxymethyl)pyrimidine + 2 H(+) = thiamine phosphate + CO2 + diphosphate [RHEA:47844]
  2-(2-carboxy-4-methylthiazol-5-yl)ethyl phosphate + 4-amino-2-methyl-5-(diphosphooxymethyl)pyrimidine + 2 H(+) = thiamine phosphate + CO2 + diphosphate [RHEA:47848]
  4-methyl-5-(2-phosphooxyethyl)-thiazole + 4-amino-2-methyl-5-(diphosphooxymethyl)pyrimidine + H(+) = thiamine phosphate + diphosphate [RHEA:22328]
  5-(2-hydroxyethyl)-4-methylthiazole + ATP = 4-methyl-5-(2-phosphooxyethyl)-thiazole + ADP + H(+) [RHEA:24212]

Not placed at a step:
Member. Genes: EYC80_002930 (A0A5N6KC83)
  N(6)-(pyridoxal phosphate)-L-lysyl-[4-amino-5-hydroxymethyl-2-methylpyrimidine phosphate synthase] + L-histidyl-[4-amino-5-hydroxymethyl-2-methylpyrimidine phosphate synthase] + 2 Fe(3+) + 4 H2O = L-lysyl-[4-amino-5-hydroxymethyl-2-methylpyrimidine phosphate synthase] + (2S)-2-amino-5-hydroxy-4-oxopentanoyl-[4-amino-5-hydroxymethyl-2-methylpyrimidine phosphate synthase] + 4-amino-2-methyl-5-(phosphooxymethyl)pyrimidine + 3-oxopropanoate + 2 Fe(2+) + 2 H(+) [RHEA:65756]
